Fatty acid biosynthesis in Geomesophilobacter sediminis

Class: Lipid metabolism. Proteins placed by automatic annotation (unreviewed entries).

Member: enoyl-[acyl-carrier-protein] reductase (NADH) (EC 1.3.1.9). Genes: JFN93_24250 (A0A8J7M4H6)
  a 2,3-saturated acyl-[ACP] + NAD(+) = a (2E)-enoyl-[ACP] + NADH + H(+) [RHEA:10240]
Member: beta-ketoacyl-[acyl-carrier-protein] synthase III (EC 2.3.1.180). Genes: fabH (JFN93_13630, A0A8J7J886)
  malonyl-[ACP] + acetyl-CoA + H(+) = 3-oxobutanoyl-[ACP] + CO2 + CoA [RHEA:12080]
Member: 3-oxoacyl-[acyl-carrier-protein] reductase (EC 1.1.1.100). Genes: fabG (JFN93_23155, A0A8J7M2N0)
  a (3R)-hydroxyacyl-[ACP] + NADP(+) = a 3-oxoacyl-[ACP] + NADPH + H(+) [RHEA:17397]
Member: beta-ketoacyl-[acyl-carrier-protein] synthase I (EC 2.3.1.41); beta-ketoacyl-[acyl-carrier-protein] synthase II (EC 2.3.1.179). Genes: fabF (JFN93_20985, A0A8J7M1X5), fabF (JFN93_23165, A0A8J7SB60)
  a fatty acyl-[ACP] + malonyl-[ACP] + H(+) = a 3-oxoacyl-[ACP] + holo-[ACP] + CO2 [RHEA:22836]
  (9Z)-hexadecenoyl-[ACP] + malonyl-[ACP] + H(+) = 3-oxo-(11Z)-octadecenoyl-[ACP] + holo-[ACP] + CO2 [RHEA:55040]
Other members. Genes: JFN93_16315 (A0A8J7JGY9), accB (JFN93_22325, A0A8J7M2E9), acpP (JFN93_23160, A0A8J7M2S1)
